Nitrogen metabolism in Candidatus Kinetoplastidibacterium galati TCC219
Subsystem of KBase model GCF_000340905.1, a genome-scale metabolic model of Candidatus Kinetoplastidibacterium galati TCC219. It holds 3 reactions and 1 gene.
The model file names no subsystems; reactions are grouped by the subsystem or pathway that their identifiers have in BiGG, VMH, KEGG or MetaCyc, so a group may be only a fragment of its pathway.

1. carbonate hydro-lyase (carbon-dioxide-forming) (rxn00102_c0), EC 4.2.1.1
   H+ + H2CO3 ⇌ H2O + CO2  (cytosol)
   Genes: ST1E_RS00390
   KEGG R00132

2. reduced ferredoxin:dinitrogen oxidoreductase (ATP-hydrolysing) (rxn06874_c0), EC 1.18.6.1
   16 ADP + 16 Phosphate + 2 NH3 + 6 H+ + 8 Oxidizedferredoxin + H2 → 16 H2O + 16 ATP + N2 + 8 Reducedferredoxin  (cytosol)
   KEGG R05185

3. nitrous-oxide:NAD+ oxidoreductase (rxn01806_c0), EC 1.7.1.14
   H2O + NAD + Nitrous oxide → NADH + H+ + 2 NO  (cytosol)
   KEGG R02492